Fatty acid biosynthesis in Sulfurimonas autotrophica DSM 16294

Class: Lipid metabolism. Proteins placed by automatic annotation (unreviewed entries).

Member: enoyl-[acyl-carrier-protein] reductase (NADH) (EC 1.3.1.9). Genes: Saut_0534 (E0UPB9)
  a 2,3-saturated acyl-[ACP] + NAD(+) = a (2E)-enoyl-[ACP] + NADH + H(+) [RHEA:10240]
Member: beta-ketoacyl-[acyl-carrier-protein] synthase III (EC 2.3.1.180). Genes: fabH (Saut_0516, E0UPA1)
  malonyl-[ACP] + acetyl-CoA + H(+) = 3-oxobutanoyl-[ACP] + CO2 + CoA [RHEA:12080]
Member: 3-oxoacyl-[acyl-carrier-protein] reductase (EC 1.1.1.100). Genes: Saut_0566 (E0UPM3)
  a (3R)-hydroxyacyl-[ACP] + NADP(+) = a 3-oxoacyl-[ACP] + NADPH + H(+) [RHEA:17397]
Member: beta-ketoacyl-[acyl-carrier-protein] synthase I (EC 2.3.1.41); beta-ketoacyl-[acyl-carrier-protein] synthase II (EC 2.3.1.179). Genes: Saut_0568 (E0UPM5)
  a fatty acyl-[ACP] + malonyl-[ACP] + H(+) = a 3-oxoacyl-[ACP] + holo-[ACP] + CO2 [RHEA:22836]
  (9Z)-hexadecenoyl-[ACP] + malonyl-[ACP] + H(+) = 3-oxo-(11Z)-octadecenoyl-[ACP] + holo-[ACP] + CO2 [RHEA:55040]
Other members. Genes: acpP (Saut_0567, E0UPM4)
